Organism: Zostera marina
Source: MapMan bin assignment (PLAZA 5.0)

Genes assigned to this bin (1):
- Zosma03g06880

MapMan bin: RNA processing > organelle machinery > pre-mRNA splicing > plastidial RNA splicing > group-II intron splicing > splicing factor (PBF2)
Identifier: 16.11.4.1.1.12
Parent bin: RNA processing > organelle machinery > pre-mRNA splicing > plastidial RNA splicing > group-II intron splicing
